EMBL GEMs Clostridium felsineum DSM 794: Inorganic Ion Transport and Metabolism
Organism: Clostridium felsineum DSM 794
25 reactions and 9 genes.
The model file names no subsystems; reactions are grouped by the subsystem or pathway that their identifiers have in BiGG, VMH, KEGG or MetaCyc, so a group may be only a fragment of its pathway.

- Calcium [cytosol] + Sodium [periplasm] <-> Sodium [cytosol] + Calcium [periplasm]. Calcium / sodium antiporter (1:1), encoded by WP_077893063.1.
- H+ [cytosol] + 2 Chloride [periplasm] -> 2 Chloride [cytosol] + H+ [periplasm]. Chloride transport out via proton antiport (2:1) (periplasm), no gene assigned.
- Cu2+ [periplasm] -> Cu2+ [cytosol]. Copper transport in via permease (no H+), encoded by WP_077893057.1.
- Reduced FMN + Methanesulfonate + O2 -> Formaldehyde + FMN + H+ + H2O + Sulfite in the cytosol. FMNH2-dependent monooxygenase (methanesulfonate) (EC 1.14.14.5), no gene assigned.
- ATP [cytosol] + H2O [cytosol] + Fe-enterobactin [periplasm] -> ADP [cytosol] + Fe-enterobactin [cytosol] + H+ [cytosol] + Phosphate [cytosol]. Fe-enterobactin transport via ABC system (periplasm) (EC 3.6.3.34), no gene assigned.
- 2 Fe-enterobactin + Reduced riboflavin -> 2 Enterochelin + 2 Fe2+ + 2 H+ + Riboflavin in the cytosol. Fe-enterobactin reduction (Fe(III)-unloading), no gene assigned.
- Enterochelin + UDPglucose -> H+ + UDP + Enterobactin monoglycosylated in the cytosol. Glycosyl transferase, encoded by WP_077894934.1.
- UDPglucose + Enterobactin monoglycosylated -> H+ + UDP + Salmochelin-S4 in the cytosol. Glycosyl transferase, encoded by WP_077894934.1.
- Fe2+ [cytosol] + H+ [periplasm] -> H+ [cytosol] + Fe2+ [periplasm]. Iron (Fe+2) transport out via proton antiport (periplasm), encoded by WP_077893037.1.
- ATP [cytosol] + H2O [cytosol] + Fe2+ [periplasm] -> ADP [cytosol] + Fe2+ [cytosol] + H+ [cytosol] + Phosphate [cytosol]. Iron (II) transport via ABC system (periplasm), encoded by WP_077895522.1.
- Fe2+ [periplasm] -> Fe2+ [cytosol]. Iron (+2) transport in via permease (no H+), encoded by WP_077893057.1.
- ATP [cytosol] + H2O [cytosol] + Magnesium [periplasm] -> ADP [cytosol] + H+ [cytosol] + Magnesium [cytosol] + Phosphate [cytosol]. Magnesium (Mg+2) ABC transporter (ubtake, periplasm) (EC 3.6.3.2), encoded by WP_077833520.1 or WP_077893744.1.
- Nickel [cytosol] + H+ [periplasm] -> H+ [cytosol] + Nickel [periplasm]. Nickle (Ni+2) transport out via proton antiport (periplasm), encoded by WP_077893037.1.
- H+ [periplasm] + Nitrite [periplasm] <-> H+ [cytosol] + Nitrite [cytosol]. Nitrite transport in via proton symport, reversible (periplasm), encoded by WP_077852644.1.
- H+ [periplasm] + Salmochelin-S4 [periplasm] -> H+ [cytosol] + Salmochelin-S4 [extracellular space]. Salmochelin S4 transport secretion periplasm, no gene assigned.
- H+ [periplasm] + Sulfate [periplasm] -> H+ [cytosol] + Sulfate [cytosol]. Sulfate transport in via proton symport (periplasm to cytoplasm), no gene assigned.
- Cadmium [cytosol] + H+ [periplasm] -> H+ [cytosol] + Cadmium [periplasm]. Cadmium (Cd+2) transport out via proton antiport (periplasm), encoded by WP_077893037.1.
- Cadmium [periplasm] -> Cadmium [cytosol]. Cadmium (+2) transport in via permease (no H+), encoded by WP_077893057.1.
- Co2+ [cytosol] + H+ [periplasm] -> H+ [cytosol] + Co2+ [periplasm]. Cobalt (Co+2) transport out via proton antiport (periplasm), encoded by WP_077893037.1.
- Co2+ [periplasm] -> Co2+ [cytosol]. Cobalt transport in via permease (no H+), encoded by WP_077893057.1.
- Mn2+ [cytosol] + H+ [periplasm] -> H+ [cytosol] + Mn2+ [periplasm]. Manganese (Mn+2) transport out via proton antiport (periplasm), encoded by WP_077893037.1.
- Mn2+ [periplasm] -> Mn2+ [cytosol]. Manganese transport in via permease (no H+), encoded by WP_077893057.1.
- ATP [cytosol] + H2O [cytosol] + Zinc [cytosol] -> ADP [cytosol] + H+ [cytosol] + Phosphate [cytosol] + Zinc [periplasm]. Zinc (Zn+2) ABC transporter, efflux (periplasm) (EC 3.6.3.5), encoded by WP_077893230.1.
- Zinc [periplasm] -> Zinc [cytosol]. Zinc transport in via permease (no H+), encoded by WP_077893057.1.
- Zinc [cytosol] + H+ [periplasm] -> H+ [cytosol] + Zinc [periplasm]. Zinc (Zn+2) transport out via proton antiport (periplasm), encoded by WP_077893037.1.